Chromatin modifying enzymes

Organism: Schizosaccharomyces pombe
Source: Reactome R-SPO-3247509

Inferred computationally, by protein orthology, from the curated human pathway; names of forms and residue numbers follow that pathway's proteins.

Part of: Chromatin organization
Child pathways:
- HDACs deacetylate histones
- RMTs methylate histone arginines
- PKMTs methylate histone lysines
- HATs acetylate histones
- HDMs demethylate histones

PMID: 22140112, 22449188, 1921519, 9305837, 21332355, 3622934, 15687254, 23002134, 17320507, 24951798, 12408966, 20197778, 18722564, 6207931

Genes (sub-pathways included) (26): SPCC126.13c, atf1, atf21, atf31, cdc2, clr6, crs1, csk1, dep1, hat1, hhf1, hta1, hta2, jhd1, mis16, pcf3, prw1, rem1, rmt1, rmt3, rps2, sds3, set6, set9, skb1, sol1